Glutathione metabolism in Paraburkholderia fungorum
Subsystem of Paraburkholderia_fungorum_MAG_07_testmultiplegenomes (TheMEMOLab/SalmonMicrobialGenomeAtlas_SMGA), a genome-scale metabolic model of Paraburkholderia fungorum. It holds 7 reactions and 16 genes.

- L-3-Cyanoalanine + L-glutamate + H+ ⇌ gamma-Glutamyl-beta-cyanoalanine + H2O in the cytosol. (5-Glutamyl)-peptide:amino-acid 5-glutamyltransferase, encoded by Paraburkholderia_fungorum_MAG_07__testmultiplegenomes.RAST.CDS.5563 or Paraburkholderia_fungorum_MAG_07__testmultiplegenomes.RAST.CDS.6391 or Paraburkholderia_fungorum_MAG_07__testmultiplegenomes.RAST.CDS.6618 or Paraburkholderia_fungorum_MAG_07__testmultiplegenomes.RAST.CDS.4647 or Paraburkholderia_fungorum_MAG_07__testmultiplegenomes.RAST.CDS.5091.
- L-3-Cyanoalanine + L-glutamate + 2 H+ → gamma-Glutamyl-3-aminopropiononitrile + CO2 + H2O in the cytosol. (5-Glutamyl)-peptide:amino-acid 5-glutamyltransferase, encoded by Paraburkholderia_fungorum_MAG_07__testmultiplegenomes.RAST.CDS.4647 or Paraburkholderia_fungorum_MAG_07__testmultiplegenomes.RAST.CDS.5091 or Paraburkholderia_fungorum_MAG_07__testmultiplegenomes.RAST.CDS.5563 or Paraburkholderia_fungorum_MAG_07__testmultiplegenomes.RAST.CDS.6391 or Paraburkholderia_fungorum_MAG_07__testmultiplegenomes.RAST.CDS.6618.
- L-cysteinylglycine + H2O → L-cysteine + Glycine in the cytosol. Alanyl Aminopeptidase (Cys-Gly) (EC 3.4.11.1, 3.4.11.2, 3.4.11.23), encoded by (Paraburkholderia_fungorum_MAG_07__testmultiplegenomes.RAST.CDS.578 or Paraburkholderia_fungorum_MAG_07__testmultiplegenomes.RAST.CDS.2173) or Paraburkholderia_fungorum_MAG_07__testmultiplegenomes.RAST.CDS.7070 or Paraburkholderia_fungorum_MAG_07__testmultiplegenomes.RAST.CDS.821 or Paraburkholderia_fungorum_MAG_07__testmultiplegenomes.RAST.CDS.9243 or Paraburkholderia_fungorum_MAG_07__testmultiplegenomes.RAST.CDS.8913 or Paraburkholderia_fungorum_MAG_07__testmultiplegenomes.RAST.CDS.7070.
- ATP + L-cysteine + L-glutamate → ADP + gamma-L-Glutamyl-L-cysteine + H+ + phosphate in the cytosol. Gamma-Glutamylcysteine Synthetase (EC 6.3.2.2), encoded by Paraburkholderia_fungorum_MAG_07__testmultiplegenomes.RAST.CDS.4081 or Paraburkholderia_fungorum_MAG_07__testmultiplegenomes.RAST.CDS.884.
- ATP + gamma-L-Glutamyl-L-cysteine + Glycine → ADP + Reduced glutathione + H+ + phosphate in the cytosol. Glutathione Synthetase (EC 6.3.2.3), encoded by Paraburkholderia_fungorum_MAG_07__testmultiplegenomes.RAST.CDS.5815.
- 2 Reduced glutathione + Hydrogen peroxide → Oxidized glutathione + 2 H2O in the cytosol. Glutathione Peroxidase, encoded by Paraburkholderia_fungorum_MAG_07__testmultiplegenomes.RAST.CDS.1541 or Paraburkholderia_fungorum_MAG_07__testmultiplegenomes.RAST.CDS.2191.
- L-cysteinylglycine + L-glutamate → Reduced glutathione + H2O in the cytosol. Gamma-glutamyltransferase, encoded by Paraburkholderia_fungorum_MAG_07__testmultiplegenomes.RAST.CDS.4647 or Paraburkholderia_fungorum_MAG_07__testmultiplegenomes.RAST.CDS.5091 or Paraburkholderia_fungorum_MAG_07__testmultiplegenomes.RAST.CDS.5563 or Paraburkholderia_fungorum_MAG_07__testmultiplegenomes.RAST.CDS.6391 or Paraburkholderia_fungorum_MAG_07__testmultiplegenomes.RAST.CDS.6618.

Genes: Paraburkholderia_fungorum_MAG_07__testmultiplegenomes.RAST.CDS.5563, Paraburkholderia_fungorum_MAG_07__testmultiplegenomes.RAST.CDS.6391, Paraburkholderia_fungorum_MAG_07__testmultiplegenomes.RAST.CDS.6618, Paraburkholderia_fungorum_MAG_07__testmultiplegenomes.RAST.CDS.4647, Paraburkholderia_fungorum_MAG_07__testmultiplegenomes.RAST.CDS.5091, Paraburkholderia_fungorum_MAG_07__testmultiplegenomes.RAST.CDS.578, Paraburkholderia_fungorum_MAG_07__testmultiplegenomes.RAST.CDS.2173, Paraburkholderia_fungorum_MAG_07__testmultiplegenomes.RAST.CDS.7070, Paraburkholderia_fungorum_MAG_07__testmultiplegenomes.RAST.CDS.821, Paraburkholderia_fungorum_MAG_07__testmultiplegenomes.RAST.CDS.9243, Paraburkholderia_fungorum_MAG_07__testmultiplegenomes.RAST.CDS.8913, Paraburkholderia_fungorum_MAG_07__testmultiplegenomes.RAST.CDS.4081, Paraburkholderia_fungorum_MAG_07__testmultiplegenomes.RAST.CDS.884, Paraburkholderia_fungorum_MAG_07__testmultiplegenomes.RAST.CDS.1541, Paraburkholderia_fungorum_MAG_07__testmultiplegenomes.RAST.CDS.2191, Paraburkholderia_fungorum_MAG_07__testmultiplegenomes.RAST.CDS.5815